# Cell cycle organisation > mitosis and meiosis > sister chromatid separation > cohesin regulator complex > component SMC3/TTN7

Organism: Oryza sativa ssp. japonica
Source: MapMan bin assignment (PLAZA 5.0)

Genes assigned to this bin (1):
- LOC4328210 (structural maintenance of chromosomes protein 3)

Identifier: 13.3.4.1.2
Parent bin: Cell cycle organisation > mitosis and meiosis > sister chromatid separation > cohesin regulator complex
